A KEGG organism pathway
Organism: Komagataeibacter europaeus (Prokaryotes > Bacteria > Alphaproteobacteria > Komagataeibacter)
The steps and any description are KEGG's general ones. This genome's genes are matched to them by orthology.
Only part of this genome's gene assignments is listed here.

Reaction sequence 1
(1) Phosphatidylethanolamine => Phosphatidyl-N-methylethanolamine. S-Adenosyl-L-methionine + Phosphatidylethanolamine <=> S-Adenosyl-L-homocysteine + Phosphatidyl-N-methylethanolamine (R02056, EC 2.1.1.17). Catalysed by phosphatidylethanolamine/phosphatidyl-N-methylethanolamine N-methyltransferase: pmtA (S101446_02953).
(2) Phosphatidyl-N-methylethanolamine => Phosphatidyl-N-dimethylethanolamine. S-Adenosyl-L-methionine + Phosphatidyl-N-methylethanolamine <=> S-Adenosyl-L-homocysteine + Phosphatidyl-N-dimethylethanolamine (R03424, EC 2.1.1.71). Catalysed by phosphatidylethanolamine/phosphatidyl-N-methylethanolamine N-methyltransferase: pmtA.
(3) Phosphatidyl-N-dimethylethanolamine => Phosphatidylcholine. S-Adenosyl-L-methionine + Phosphatidyl-N-dimethylethanolamine <=> S-Adenosyl-L-homocysteine + Phosphatidylcholine (R01320, EC 2.1.1.71). Catalysed by phosphatidylethanolamine/phosphatidyl-N-methylethanolamine N-methyltransferase: pmtA.

Reaction sequence 2
(1) Phosphatidate => CDP-diacylglycerol. CTP + Phosphatidate <=> Diphosphate + CDP-diacylglycerol (R01799, EC 2.7.7.41). Catalysed by phosphatidate cytidylyltransferase: cds1 (S101446_02913).
(2) CDP-diacylglycerol => Phosphatidylserine. CDP-diacylglycerol + L-Serine <=> CMP + Phosphatidylserine (R01800, EC 2.7.8.8). Catalysed by CDP-diacylglycerol---serine O-phosphatidyltransferase: cho1 (S101446_01436).
(3) Phosphatidylserine => Phosphatidylethanolamine. Phosphatidylserine <=> Phosphatidylethanolamine + CO2 (R02055, EC 4.1.1.65). Catalysed by phosphatidylserine decarboxylase: pisD (S101446_01435).

Further reactions
- 1,2-Diacyl-sn-glycerol => Phosphatidate. ATP + 1,2-Diacyl-sn-glycerol <=> ADP + Phosphatidate (R02240, EC 2.7.1.107). Catalysed by diacylglycerol kinase (ATP): dagK (S101446_00338).
- Phosphatidylcholine => Choline phosphate + 1,2-Diacyl-sn-glycerol. Phosphatidylcholine + H2O <=> 1,2-Diacyl-sn-glycerol + Choline phosphate (R01312, EC 3.1.4.3). Catalysed by phospholipase C: S101446_00258, S101446_03389.
- sn-Glycero-3-phosphocholine => sn-Glycerol 3-phosphate + Choline. sn-Glycero-3-phosphocholine + H2O <=> Choline + sn-Glycerol 3-phosphate (R01030, EC 3.1.4.46). Catalysed by glycerophosphoryl diester phosphodiesterase: glpQ (S101446_01625).
- sn-Glycerol 3-phosphate <=> Glycerone phosphate. sn-Glycerol 3-phosphate + NAD+ <=> Glycerone phosphate + NADH + H+ (R00842, EC 1.1.1.94). Catalysed by glycerol-3-phosphate dehydrogenase (NAD(P)+): gpsA (S101446_02968).
- 1-Acyl-sn-glycerol 3-phosphate => Phosphatidate. Phosphatidate + CoA <=> 1-Acyl-sn-glycerol 3-phosphate + Acyl-CoA (R02241, EC 2.3.1.51). Catalysed by 1-acyl-sn-glycerol-3-phosphate acyltransferase: plsC (S101446_01425).
- sn-Glycerol 3-phosphate <=> Glycerone phosphate. sn-Glycerol 3-phosphate + NADP+ <=> Glycerone phosphate + NADPH + H+ (R00844, EC 1.1.1.94). Catalysed by glycerol-3-phosphate dehydrogenase (NAD(P)+): gpsA.
- sn-Glycerol 3-phosphate <=> Glycerone phosphate. sn-Glycerol 3-phosphate + FAD <=> Glycerone phosphate + FADH2 (R00848, EC 1.1.5.3). Catalysed by glycerol-3-phosphate dehydrogenase: glpA (S101446_00375).
- sn-Glycerol 3-phosphate => 1-Acyl-sn-glycerol 3-phosphate. Acyl phosphate + sn-Glycerol 3-phosphate <=> 1-Acyl-sn-glycerol 3-phosphate + Orthophosphate (R12241, EC 2.3.1.275). Catalysed by acyl phosphate:glycerol-3-phosphate acyltransferase: plsY (S101446_01794).
- Phosphatidylethanolamine => Ethanolamine phosphate + 1,2-Diacyl-sn-glycerol. Phosphatidylethanolamine + H2O <=> 1,2-Diacyl-sn-glycerol + Ethanolamine phosphate (R02052, EC 3.1.4.3). Catalysed by phospholipase C: S101446_00258, S101446_03389.
- Ethanolamine <=> Acetaldehyde. Ethanolamine <=> Acetaldehyde + Ammonia (R00749, EC 4.3.1.7). Catalysed by ethanolamine ammonia-lyase large subunit: eutB (S101446_01862); ethanolamine ammonia-lyase small subunit: eutC (S101446_01861).
- sn-Glycero-3-phosphoethanolamine => Ethanolamine + sn-Glycerol 3-phosphate. sn-Glycero-3-phosphoethanolamine + H2O <=> Ethanolamine + sn-Glycerol 3-phosphate (R01470, EC 3.1.4.46). Catalysed by glycerophosphoryl diester phosphodiesterase: glpQ.
- CDP-diacylglycerol => Phosphatidate. CDP-diacylglycerol + H2O <=> CMP + Phosphatidate (R01797, EC 3.6.1.26). Catalysed by CDP-diacylglycerol pyrophosphatase: S101446_00440.
- CDP-diacylglycerol => Phosphatidylglycerophosphate. CDP-diacylglycerol + sn-Glycerol 3-phosphate <=> CMP + Phosphatidylglycerophosphate (R01801, EC 2.7.8.5). Catalysed by CDP-diacylglycerol---glycerol-3-phosphate 3-phosphatidyltransferase: pgsA (S101446_01085).
- Phosphatidylglycerophosphate => Phosphatidylglycerol. Phosphatidylglycerophosphate + H2O <=> Phosphatidylglycerol + Orthophosphate (R02029, EC 3.1.3.27). Catalysed by phosphatidylglycerophosphatase A: pgpA (S101446_01143).
- Phosphatidylglycerol => 1,2-Diacyl-sn-glycerol + 1,2-Diacyl-sn-glycerol. Phosphatidylglycerol + H2O <=> 1,2-Diacyl-sn-glycerol + sn-Glycerol 3-phosphate (R02027, EC 3.1.4.3). Catalysed by phospholipase C: S101446_00258, S101446_03389.

This pathway is Glycerophospholipid metabolism - Komagataeibacter europaeus.
KEGG pathway keu00564
Class: Metabolism > Lipid metabolism

Modules complete in this genome
- Phosphatidylcholine (PC) biosynthesis, PE => PC (M00091)
- Phosphatidylethanolamine (PE) biosynthesis, PA => PS => PE (M00093)
